# beta-Alanine metabolism - Pseudomonas phytophila
KEGG pathway ppao00410
Organism: Pseudomonas phytophila (Prokaryotes > Bacteria > other Gammaproteobacteria > Pseudomonas)
Projected from a reference pathway through KEGG orthologs, so not all of it need apply to this organism.
Class: Metabolism > Metabolism of other amino acids

Reactions:
  Propenoyl-CoA <=> 3-Hydroxypropionyl-CoA. 3-Hydroxypropionyl-CoA <=> Propenoyl-CoA + H2O (R03045, EC 4.2.1.17). Catalysed by enoyl-CoA hydratase: K3169_16630; 3-hydroxyacyl-CoA dehydrogenase / enoyl-CoA hydratase / 3-hydroxybutyryl-CoA epimerase / enoyl-CoA isomerase: fadB (K3169_11725).
  3-Oxopropanoate => Acetyl-CoA. 3-Oxopropanoate + CoA + NAD+ <=> Acetyl-CoA + CO2 + NADH + H+ (R00705, EC 1.2.1.18, 1.2.1.27). Catalysed by malonate-semialdehyde dehydrogenase (acetylating) / methylmalonate-semialdehyde dehydrogenase: K3169_16300, K3169_25870, K3169_26290.
  3-Oxopropanoate => Acetyl-CoA. 3-Oxopropanoate + CoA + NADP+ <=> Acetyl-CoA + CO2 + NADPH + H+ (R00706, EC 1.2.1.18). Catalysed by malonate-semialdehyde dehydrogenase (acetylating) / methylmalonate-semialdehyde dehydrogenase: K3169_16300, K3169_25870, K3169_26290.
  3-Oxopropanoate <=> beta-Alanine. L-Alanine + 3-Oxopropanoate <=> Pyruvate + beta-Alanine (R00907, EC 2.6.1.18). Catalysed by beta-alanine--pyruvate transaminase: K3169_26295.
  beta-Alanine <=> 3-Oxopropanoate. beta-Alanine + 2-Oxoglutarate <=> 3-Oxopropanoate + L-Glutamate (R00908, EC 2.6.1.19). Catalysed by 4-aminobutyrate aminotransferase / (S)-3-amino-2-methylpropionate transaminase / 5-aminovalerate transaminase: gabT (K3169_17540).
  beta-Alanine => Pantothenate. ATP + (R)-Pantoate + beta-Alanine <=> AMP + Diphosphate + Pantothenate (R02473, EC 6.3.2.1). Catalysed by pantoate--beta-alanine ligase: panC (K3169_25160).
  5,6-Dihydrouracil <=> 3-Ureidopropionate. 5,6-Dihydrouracil + H2O <=> 3-Ureidopropionate (R02269, EC 3.5.2.2). Catalysed by dihydropyrimidinase: hydA (K3169_01780).
  3-Ureidopropionate <=> beta-Alanine. 3-Ureidopropionate + H2O <=> beta-Alanine + CO2 + Ammonia (R00905, EC 3.5.1.6). Catalysed by beta-ureidopropionase / N-carbamoyl-L-amino-acid hydrolase: K3169_14770, K3169_16715.
  3-Aminopropanal => beta-Alanine. 3-Aminopropanal + NAD+ + H2O <=> beta-Alanine + NADH + H+ (R00904, EC 1.2.1.3). Catalysed by aldehyde dehydrogenase (NAD+): K3169_17570, K3169_24310, K3169_26030.
  4-Aminobutyraldehyde => 4-Aminobutanoate. 4-Aminobutyraldehyde + NAD+ + H2O <=> 4-Aminobutanoate + NADH + H+ (R02549, EC 1.2.1.3). Catalysed by aldehyde dehydrogenase (NAD+): K3169_17570, K3169_24310, K3169_26030.
